N-acetylmuramate degradation in Micromonospora robiginosa

Class: Amino-sugar metabolism. Proteins placed by automatic annotation (unreviewed entries).

Member: N-acetylmuramic acid 6-phosphate etherase (EC 4.2.1.126). Genes: murQ (H1D33_00755, A0A7L6B6C0)
  N-acetyl-D-muramate 6-phosphate + H2O = N-acetyl-D-glucosamine 6-phosphate + (R)-lactate [RHEA:26410]
